Lanosterol biosynthesis in Saimiri boliviensis boliviensis

Class: Terpene metabolism. Proteins placed by automatic annotation (unreviewed entries).

Sub-pathway: lanosterol from farnesyl diphosphate
Step 1 of 3: squalene synthase (EC 2.5.1.21). Genes: ENSSBOG00000026279.1 (A0A2K6TIG5)
  2 (2E,6E)-farnesyl diphosphate + NADPH + H(+) = squalene + 2 diphosphate + NADP(+) [RHEA:32295]
  2 (2E,6E)-farnesyl diphosphate + NADH + H(+) = squalene + 2 diphosphate + NAD(+) [RHEA:32299]
  presqualene diphosphate + NADH + H(+) = squalene + diphosphate + NAD(+) [RHEA:22228]
  2 (2E,6E)-farnesyl diphosphate = presqualene diphosphate + diphosphate [RHEA:22672]
  presqualene diphosphate + NADPH + H(+) = squalene + diphosphate + NADP(+) [RHEA:22232]
Step 1 of 3: squalene synthase (EC 2.5.1.21). Genes: ENSSBOG00000026279.1 (A0A2K6TIB0)
  2 (2E,6E)-farnesyl diphosphate + NADPH + H(+) = squalene + 2 diphosphate + NADP(+) [RHEA:32295]
  2 (2E,6E)-farnesyl diphosphate + NADH + H(+) = squalene + 2 diphosphate + NAD(+) [RHEA:32299]
  2 (2E,6E)-farnesyl diphosphate = presqualene diphosphate + diphosphate [RHEA:22672]
  presqualene diphosphate + NADH + H(+) = squalene + diphosphate + NAD(+) [RHEA:22228]
  presqualene diphosphate + NADPH + H(+) = squalene + diphosphate + NADP(+) [RHEA:22232]
Step 2 of 3: squalene monooxygenase (EC 1.14.14.17). Genes: ENSSBOG00000034968.1 (A0A2K6V0R7)
  squalene + reduced [NADPH--hemoprotein reductase] + O2 = (S)-2,3-epoxysqualene + oxidized [NADPH--hemoprotein reductase] + H2O + H(+) [RHEA:25282]
